Membrane Metabolism in Rubrivivax gelatinosus IL144
Subsystem of EMBL GEMs Rubrivivax gelatinosus IL144, a genome-scale metabolic model of Rubrivivax gelatinosus IL144. It holds 10 reactions and 1 gene.
The model file names no subsystems; reactions are grouped by the subsystem or pathway that their identifiers have in BiGG, VMH, KEGG or MetaCyc, so a group may be only a fragment of its pathway.

1. FASm220
   3 H+ + (S)-Methylmalonyl-CoA + 2 NADPH + Arachidic acid -> CO2 + CoA + H2O + 2 NADP+ + Methyl behenic acid  (cytosol)
   Genes: WP_014429313.1

2. FASm240
   3 H+ + (S)-Methylmalonyl-CoA + 2 NADPH + Methyl behenic acid -> CO2 + CoA + H2O + 2 NADP+ + Dimethyl lignoceric acid  (cytosol)
   Genes: WP_014429313.1

3. FASm260
   3 H+ + (S)-Methylmalonyl-CoA + 2 NADPH + Dimethyl lignoceric acid -> CO2 + CoA + H2O + 2 NADP+ + Tri-methyl hexacosanoate  (cytosol)
   Genes: WP_014429313.1

4. FASm280
   3 H+ + (S)-Methylmalonyl-CoA + 2 NADPH + Tri-methyl hexacosanoate -> CO2 + CoA + H2O + 2 NADP+ + Tetra-methyl octacosanoate  (cytosol)
   Genes: WP_014429313.1

5. PDIMAS
   2 H+ + 2 Tetra-methyl octacosanoate + Phthiocerol A -> 2 H2O + Phthiocerol dimycocerosate A (Mtb)  (cytosol)

6. GGLUCT2
   5 L Glutamyl L alanine -> L-Alanine + 5-Oxoproline  (cytosol)

7. PREPTHS
   14 H+ + 2 Malonyl-CoA + 2 (S)-Methylmalonyl-CoA + 10 NADPH + Eicosanoyl-ACP (n-C20:0) -> 2 CO2 + 4 CoA + 5 H2O + 10 NADP+ + Phthiocerol precursor bound ACP  (cytosol)

8. PREPHACPH
   H2O + Phthiocerol precursor bound ACP -> Acyl carrier protein + H+ + Phthiocerol precursor  (cytosol)

9. PHTHDLS
   H+ + Phthiocerol precursor -> CO2 + Phthiodolone  (cytosol)

10. PHTHS
   S-Adenosyl-L-methionine + NADPH + Phthiodolone -> S-Adenosyl-L-homocysteine + NADP+ + Phthiocerol A  (cytosol)